Protoheme biosynthesis in Affinibrenneria salicis

Class: Porphyrin-containing compound metabolism. Proteins placed by automatic annotation (unreviewed entries).

Sub-pathway: protoheme from protoporphyrin-IX
Step 1 of 1: protoporphyrin ferrochelatase (EC 4.98.1.1); coproporphyrin ferrochelatase (EC 4.99.1.9). Genes: hemH (FJU30_12160, A0A5J5G0F8)
  heme b + 2 H(+) = protoporphyrin IX + Fe(2+) [RHEA:22584]
  Fe-coproporphyrin III + 2 H(+) = coproporphyrin III + Fe(2+) [RHEA:49572]

Not placed at a step:
Other members. Genes: hemY (FJU30_21865, A0A5J5FSQ8)
